Pyruvate metabolism - Natronomonas salina
KEGG pathway nsal00620
Organism: Natronomonas salina (Prokaryotes > Archaea > Methanobacteriota > Natronomonas)
The steps and any description are KEGG's general ones. This genome's genes are matched to them by orthology.
Class: Metabolism > Carbohydrate metabolism

## Pyruvate oxidation, pyruvate => acetyl-CoA (module M00307, complete in this genome)
Step 1: Pyruvate + Thiamin diphosphate => 2-(alpha-Hydroxyethyl)thiamine diphosphate. Pyruvate + Thiamin diphosphate <=> 2-(alpha-Hydroxyethyl)thiamine diphosphate + CO2 (R00014, EC 1.2.4.1). Catalysed by pyruvate dehydrogenase E1 component subunit alpha: pdhA (HWV07_11030), pdhA (HWV07_11920); pyruvate dehydrogenase E1 component subunit beta: HWV07_11035, HWV07_11915.
Step 2: 2-(alpha-Hydroxyethyl)thiamine diphosphate + Enzyme N6-(lipoyl)lysine <=> [Dihydrolipoyllysine-residue acetyltransferase] S-acetyldihydrolipoyllysine + Thiamin diphosphate (R03270, EC 1.2.4.1). Catalysed by pyruvate dehydrogenase E1 component subunit alpha: pdhA; pyruvate dehydrogenase E1 component subunit beta: HWV07_11035, HWV07_11915.
Step 3: [Dihydrolipoyllysine-residue acetyltransferase] S-acetyldihydrolipoyllysine <=> Acetyl-CoA + Enzyme N6-(dihydrolipoyl)lysine. Acetyl-CoA + Enzyme N6-(dihydrolipoyl)lysine <=> CoA + [Dihydrolipoyllysine-residue acetyltransferase] S-acetyldihydrolipoyllysine (R02569, EC 2.3.1.12). Catalysed by pyruvate dehydrogenase E2 component (dihydrolipoyllysine-residue acetyltransferase): HWV07_11910.
Alternative to steps 1-3: Pyruvate => Acetyl-CoA. Pyruvate + CoA + NAD+ <=> Acetyl-CoA + CO2 + NADH + H+ (R00209, EC 1.2.1.104). Catalysed by pyruvate dehydrogenase E1 component subunit alpha: pdhA; pyruvate dehydrogenase E1 component subunit beta: HWV07_11035, HWV07_11915; dihydrolipoyl dehydrogenase: lpdA (HWV07_12990); pyruvate dehydrogenase E2 component (dihydrolipoyllysine-residue acetyltransferase): HWV07_11910. Alternatively: 2 Reduced ferredoxin + Acetyl-CoA + CO2 + 2 H+ <=> 2 Oxidized ferredoxin + Pyruvate + CoA (R01196, EC 1.2.7.1, 1.2.7.11). Catalysed by pyruvate ferredoxin oxidoreductase alpha subunit: HWV07_04035; pyruvate ferredoxin oxidoreductase beta subunit: HWV07_04040; 2-oxoglutarate/2-oxoacid ferredoxin oxidoreductase subunit alpha: HWV07_14075; 2-oxoglutarate/2-oxoacid ferredoxin oxidoreductase subunit beta: HWV07_14080.
Step 4: Enzyme N6-(dihydrolipoyl)lysine <=> Enzyme N6-(lipoyl)lysine. Enzyme N6-(dihydrolipoyl)lysine + NAD+ <=> Enzyme N6-(lipoyl)lysine + NADH + H+ (R07618, EC 1.8.1.4). Catalysed by dihydrolipoyl dehydrogenase: lpdA.

## Further reactions
(S)-Malate <=> Pyruvate + CO2. (S)-Malate + NADP+ <=> Pyruvate + CO2 + NADPH + H+ (R00216, EC 1.1.1.40). Catalysed by malate dehydrogenase (oxaloacetate-decarboxylating)(NADP+): HWV07_13775, HWV07_17495.
Oxaloacetate <=> (S)-Malate. (S)-Malate + NAD+ <=> Oxaloacetate + NADH + H+ (R00342, EC 1.1.1.37). Catalysed by malate dehydrogenase: HWV07_12380.
Pyruvate <=> Phosphoenolpyruvate. ATP + Pyruvate + H2O <=> AMP + Phosphoenolpyruvate + Orthophosphate (R00199, EC 2.7.9.2). Catalysed by pyruvate, water dikinase: ppsA (HWV07_06020).
Acetyl phosphate => Acetate. Acetyl phosphate + H2O <=> Acetate + Orthophosphate (R00317, EC 3.6.1.7). Catalysed by acylphosphatase: HWV07_18755, HWV07_01690.
Acetate <=> Acetyl-CoA. ATP + Acetate + CoA <=> ADP + Acetyl-CoA + Orthophosphate (R00229, EC 6.2.1.13). Catalysed by acetate---CoA ligase (ADP-forming): HWV07_01020.
Acetate <=> Acetyl adenylate. ATP + Acetate <=> Diphosphate + Acetyl adenylate (R00316, EC 6.2.1.1). Catalysed by acetyl-CoA synthetase: HWV07_06710, acs (HWV07_14175), acs (HWV07_14185), HWV07_15335.
Acetyl adenylate <=> Acetyl-CoA. Acetyl adenylate + CoA <=> AMP + Acetyl-CoA (R00236, EC 6.2.1.1). Catalysed by acetyl-CoA synthetase: HWV07_06710, acs, HWV07_15335.
Acetyl-CoA => Acetoacetyl-CoA. 2 Acetyl-CoA <=> CoA + Acetoacetyl-CoA (R00238, EC 2.3.1.9). Catalysed by acetyl-CoA C-acetyltransferase: HWV07_01055, HWV07_02105, HWV07_02660, HWV07_04425.
Acetate <=> Acetyl-CoA. Succinyl-CoA + Acetate <=> Acetyl-CoA + Succinate (R10343, EC 2.8.3.18). Catalysed by succinyl-CoA:acetate CoA-transferase: HWV07_13720.
Acetyl-CoA => Malonyl-CoA. ATP + Acetyl-CoA + HCO3- <=> ADP + Orthophosphate + Malonyl-CoA (R00742, EC 6.4.1.2). Catalysed by acetyl-CoA/propionyl-CoA/long-chain acyl-CoA carboxylase, biotin carboxylase, biotin carboxyl carrier protein: HWV07_19510.
Acetyl-CoA => alpha-Isopropylmalate. alpha-Isopropylmalate + CoA <=> Acetyl-CoA + 3-Methyl-2-oxobutanoic acid + H2O (R01213, EC 2.3.3.13). Catalysed by 2-isopropylmalate synthase: HWV07_00680.
(R)-Lactate => Pyruvate. (R)-Lactate + 2 Ferricytochrome c <=> Pyruvate + 2 Ferrocytochrome c + 2 H+ (R00197, EC 1.1.2.4). Catalysed by D-lactate dehydrogenase (cytochrome): HWV07_02965.
(S)-Malate <=> Fumarate. (S)-Malate <=> Fumarate + H2O (R01082, EC 4.2.1.2). Catalysed by fumarate hydratase, class II: HWV07_03040.
(S)-Lactate => Acetate. (S)-Lactate + Oxygen <=> Acetate + CO2 + H2O (R00319, EC 1.13.12.4). Catalysed by lactate 2-monooxygenase: HWV07_03610, HWV07_13570.
Acetaldehyde <=> Acetate. Acetaldehyde + NAD+ + H2O <=> Acetate + NADH + H+ (R00710, EC 1.2.1.3). Catalysed by aldehyde dehydrogenase (NAD+): HWV07_03985, HWV07_05745, HWV07_09850, HWV07_13590.
Ethanol <=> Acetaldehyde. Ethanol + NAD+ <=> Acetaldehyde + NADH + H+ (R00754, EC 1.1.1.1). Catalysed by alcohol dehydrogenase: HWV07_07595; alcohol dehydrogenase, propanol-preferring: HWV07_05920.
(R)-S-Lactoylglutathione => (R)-Lactate. (R)-S-Lactoylglutathione + H2O <=> Glutathione + (R)-Lactate (R01736, EC 3.1.2.6). Catalysed by hydroxyacylglutathione hydrolase: HWV07_01465, HWV07_04160, HWV07_07925.
(R)-S-Lactoylglutathione <=> Methylglyoxal. (R)-S-Lactoylglutathione <=> Glutathione + Methylglyoxal (R02530, EC 4.4.1.5). Catalysed by lactoylglutathione lyase: HWV07_19010, HWV07_03300.

## Modules complete in this genome
Pyruvate oxidation, pyruvate => acetyl-CoA (M00307)
